Organism: Calamus simplicifolius
Source: MapMan bin assignment (PLAZA 5.0)

Genes assigned to this bin (3):
- CALSI_Maker00009335
- CALSI_Maker00035440
- CALSI_Maker00050880

MapMan bin: Coenzyme metabolism > molybdenum cofactor biosynthesis > molybdopterin biosynthesis > molybdopterin synthase complex > catalytic component CNX6
Identifier: 7.1.2.2.1
Parent bin: Coenzyme metabolism > molybdenum cofactor biosynthesis > molybdopterin biosynthesis > molybdopterin synthase complex
